Organism: Zea mays CML247
Source: MaizeGDB_E2P2_CML247 E2P2 pathway table (computationally predicted pathway/genome database)

Reaction steps:
1. pyruvate + L-glutamate <=> L-alanine + 2-oxoglutarate (EC 2.6.1.2)
   enzyme: alanine transaminase, encoded by Zm00023ab029130, Zm00023ab050290, Zm00023ab087260, Zm00023ab112580, Zm00023ab121350, Zm00023ab163370, Zm00023ab229790, Zm00023ab229800, Zm00023ab288790, Zm00023ab307000, Zm00023ab323410, Zm00023ab337120
   follows step 3
2. L-alanine => L-alanine [out]
   no enzyme is linked to this step in the database
3. 2-oxoglutarate + L-alanine <=> L-glutamate + pyruvate (EC 2.6.1.2)
   enzyme: alanine transaminase, encoded by Zm00023ab029130, Zm00023ab050290, Zm00023ab087260, Zm00023ab112580, Zm00023ab121350, Zm00023ab163370, Zm00023ab229790, Zm00023ab229800, Zm00023ab288790, Zm00023ab307000, Zm00023ab323410, Zm00023ab337120
   follows step 1
4. pyruvate + phosphate + ATP <=> H+ + phosphoenolpyruvate + AMP + diphosphate (EC 2.7.9.1)
   enzyme: pyruvate, phosphate dikinase, encoded by Zm00023ab296440, Zm00023ab296450, Zm00023ab360470
5. phosphoenolpyruvate => phosphoenolpyruvate [out]
   no enzyme is linked to this step in the database
6. phosphoenolpyruvate + hydrogen carbonate => phosphate + oxaloacetate (EC 4.1.1.31)
   enzyme: phosphoenolpyruvate carboxylase, encoded by Zm00023ab129810, Zm00023ab165920, Zm00023ab210220, Zm00023ab245970, Zm00023ab319220, Zm00023ab381620, Zm00023ab394440
   follows step 4
7. oxaloacetate + L-glutamate <=> L-aspartate + 2-oxoglutarate (EC 2.6.1.1)
   enzyme: aspartate transaminase, encoded by Zm00023ab150390, Zm00023ab156590, Zm00023ab246230, Zm00023ab265480, Zm00023ab359210
   follows step 9
8. L-aspartate => L-aspartate [out]
   no enzyme is linked to this step in the database
9. L-aspartate + 2-oxoglutarate <=> L-glutamate + oxaloacetate (EC 2.6.1.1)
   enzyme: aspartate transaminase, encoded by Zm00023ab150390, Zm00023ab156590, Zm00023ab246230, Zm00023ab265480, Zm00023ab359210
   follows step 7
10. H+ + NADPH + oxaloacetate <=> (S)-malate + NADP+ (EC 1.1.1.82)
   enzyme: malate dehydrogenase (NADP(+)), encoded by Zm00023ab040300
   follows step 6
11. (S)-malate => (S)-malate [out]
   no enzyme is linked to this step in the database
12. (S)-malate + NADP+ => pyruvate + CO2 + NADPH (EC 1.1.1.40)
   enzyme: malate dehydrogenase (oxaloacetate-decarboxylating) (NADP(+)), encoded by Zm00023ab011730, Zm00023ab040300, Zm00023ab046140, Zm00023ab107160, Zm00023ab124490, Zm00023ab133070, Zm00023ab140930, Zm00023ab158680, Zm00023ab292390, Zm00023ab294680, Zm00023ab294690, Zm00023ab360640, Zm00023ab382190
   follows step 10
13. oxaloacetate + ATP <=> CO2 + phosphoenolpyruvate + ADP (EC 4.1.1.49)
   enzyme: phosphoenolpyruvate carboxykinase (ATP), encoded by Zm00023ab012150, Zm00023ab035510, Zm00023ab207040, Zm00023ab265890, Zm00023ab409320, Zm00023ab442410
   follows step 9, 6
14. CO2 + H2O <=> hydrogen carbonate + H+ (EC 4.2.1.1)
   enzyme: carbonic anhydrase, encoded by Zm00023ab039250, Zm00023ab039270, Zm00023ab085550, Zm00023ab095750, Zm00023ab103500, Zm00023ab104260, Zm00023ab163000, Zm00023ab163020, Zm00023ab181410, Zm00023ab202680, Zm00023ab325110, Zm00023ab370010, Zm00023ab399230
   follows step 12

Genes (59): Zm00023ab029130, Zm00023ab050290, Zm00023ab087260, Zm00023ab112580, Zm00023ab121350, Zm00023ab163370, Zm00023ab229790, Zm00023ab229800, Zm00023ab288790, Zm00023ab307000, Zm00023ab323410, Zm00023ab337120, Zm00023ab296440, Zm00023ab296450, Zm00023ab360470, Zm00023ab129810, Zm00023ab165920, Zm00023ab210220, Zm00023ab245970, Zm00023ab319220, Zm00023ab381620, Zm00023ab394440, Zm00023ab150390, Zm00023ab156590, Zm00023ab246230, Zm00023ab265480, Zm00023ab359210, Zm00023ab040300, Zm00023ab011730, Zm00023ab046140, Zm00023ab107160, Zm00023ab124490, Zm00023ab133070, Zm00023ab140930, Zm00023ab158680, Zm00023ab292390, Zm00023ab294680, Zm00023ab294690, Zm00023ab360640, Zm00023ab382190, Zm00023ab012150, Zm00023ab035510, Zm00023ab207040, Zm00023ab265890, Zm00023ab409320, Zm00023ab442410, Zm00023ab039250, Zm00023ab039270, Zm00023ab085550, Zm00023ab095750, Zm00023ab103500, Zm00023ab104260, Zm00023ab163000, Zm00023ab163020, Zm00023ab181410, Zm00023ab202680, Zm00023ab325110, Zm00023ab370010, Zm00023ab399230

This is the pathway C4 photosynthetic carbon assimilation cycle, PEPCK type

Identifier: PWY-7117
Synonyms: C4 photosynthesis, PEPCK type
Pathway class: Photosynthesis
Expected taxonomic range: Magnoliopsida; Poaceae
Expected taxonomic range: Poaceae
References: PMID 17337522, 8215437, 20188622

Summary (from the reference record of this pathway):
RUBISCO (ribulose bisphosphate carboxylase/oxygenase) has both carboxylase (photosynthetic CO2 fixation) and oxygenase (photorespiration) activities. The carboxylase activity requires high CO2/O2 ratio to fix CO2, whereas the oxygenase activity acts at a decreased CO2/O2 ratio. At the time when RUBISCO first evolved, atmospheric CO2 concentration was very high and favored its carboxylase activity. However, later in evolution, atmospheric O2 began to rise and RUBISCO's oxygenase activity increased while carboxylase activity decreased. At current CO2 levels, photorespiration can reduce photosynthesis by more than 40%. C4 plants have evolved to respond to lowered CO2 level. The C4 photosynthetic carbon assimilation cycle depends on a specific Kranz anatomy to transport CO2 from the mesophyll cells to bundle sheath cells via C4 acids. Once inside the bundle sheath cells, CO2 is released from the C4 acids and thus generates a much higher concentration of CO2 to achieve a suppression of photorespiration and maximization of photosynthesis. There are at least three variations of the C4 photosynthetic carbon assimilation cycle in plants, namely the NADP-ME, NAD-ME, or PEPCK type. The major difference between the NADP- and NAD-ME types is the cosubstrate (NADP v.s. NAD) used by the malic enzyme that releases CO2 from malate. The PEPCK type employs a phosphoenolpyruvate carboxykinase to release CO2 from the C4 acid oxaloacetate (OAA). Depicted here is the PEPCK (phosphoenolpyruvate carboxykinase) variant. Note that the pathway spans two cell types, mesophyll and bundle sheath. The initial CO2 fixation occurs in the mesophyll cells in the form of OAA which is subsequently converted to aspartate. Aspartate enters the bundle sheath cells and is converted to back to OAA. Inside the bundle sheathe cells CO2 is released from OAA by PEPCK. Pyruvate reenters the mesophyll cells and replenishes phosphoenolpyruvate. While not all OAAs initially formed in the mesophyll cells following carbon fixation are converted to aspartate. Some are converted to malate. Malate enters the bundle sheath cells and releases CO2 by a malic enzyme, similar to the NAD-ME C4 pathway. The major reason for a NAD-ME portion of C4 pathway in the PEPCK type is to provide NADH in the bundle sheath cells [PMID 20188622]. NADH can be used for the production of ATP that is required to drive the PEPCK reaction.
